FMN biosynthesis in Cellulosimicrobium protaetiae

Class: Cofactor biosynthesis. Proteins placed by automatic annotation (unreviewed entries).

Sub-pathway: FMN from riboflavin (ATP route)
Step 1 of 1: riboflavin kinase (EC 2.7.1.26); FAD synthase (EC 2.7.7.2). Genes: FIC82_013765 (A0A6M5UIP1)
  riboflavin + ATP = FMN + ADP + H(+) [RHEA:14357]
  FMN + ATP + H(+) = FAD + diphosphate [RHEA:17237]
